L-tryptophan biosynthesis in Solibaculum mannosilyticum

Class: Amino-acid biosynthesis. Proteins placed by automatic annotation (unreviewed entries).

Sub-pathway: L-tryptophan from chorismate
Step 1 of 5: anthranilate synthase (EC 4.1.3.27). Genes: trpE (C12CBH8_05460, A0A7I8CZI8)
  chorismate + L-glutamine = anthranilate + pyruvate + L-glutamate + H(+) [RHEA:21732]
Step 2 of 5: anthranilate phosphoribosyltransferase (EC 2.4.2.18). Genes: trpD (C12CBH8_20260, A0A7I8D3P9)
  N-(5-phospho-beta-D-ribosyl)anthranilate + diphosphate = 5-phospho-alpha-D-ribose 1-diphosphate + anthranilate [RHEA:11768]
Step 3 of 5: phosphoribosylanthranilate isomerase (EC 5.3.1.24). Genes: trpF (C12CBH8_20240, A0A7I8D5T3)
  N-(5-phospho-beta-D-ribosyl)anthranilate = 1-(2-carboxyphenylamino)-1-deoxy-D-ribulose 5-phosphate [RHEA:21540]
Step 4 of 5: indole-3-glycerol-phosphate synthase (EC 4.1.1.48). Genes: trpC (C12CBH8_20250, A0A7I8D3I9)
  1-(2-carboxyphenylamino)-1-deoxy-D-ribulose 5-phosphate + H(+) = (1S,2R)-1-C-(indol-3-yl)glycerol 3-phosphate + CO2 + H2O [RHEA:23476]
Step 5 of 5: tryptophan synthase (EC 4.2.1.20). Genes: trpB (C12CBH8_05490, A0A7I8CZH9), trpA (C12CBH8_20230, A0A7I8D9V6)
  (1S,2R)-1-C-(indol-3-yl)glycerol 3-phosphate + L-serine = D-glyceraldehyde 3-phosphate + L-tryptophan + H2O [RHEA:10532]
